Thiamine biosynthesis in Asticcacaulis excentricus CB 48 CS 48

Genome GCF_000175215.2 (Alphaproteobacteria); 6 of 11 orthologous groups present.

- ThiC, 4-amino-2-methyl-5-hydroxymethylpyrimidine (HMP) synthase ThiC (COG0422; EC 4.1.99.17): ASTEX_RS04980 (WP_013478520.1, 617 aa)
- ThiD, Hydroxymethylpyrimidine/phosphomethylpyrimidine kinase (COG0351; EC 2.7.1.49;EC 2.7.4.7): ASTEX_RS08820 (WP_013479271.1, 259 aa)
- ThiS, Sulfur carrier protein ThiS (COG2104): ASTEX_RS14920 (WP_013480464.1, 67 aa)
- ThiE, Thiamine monophosphate synthase (COG0352; EC 2.5.1.3): ASTEX_RS00635 (WP_049781579.1, 213 aa), ASTEX_RS08515 (WP_013479209.1, 205 aa)
- ThiG, Thiazole synthase ThiGH, ThiG subunit (COG2022; EC 2.8.1.10): ASTEX_RS14900 (WP_013480460.1, 264 aa)
- ThiL, Thiamine monophosphate kinase (COG0611; EC 2.7.4.16): ASTEX_RS14595 (WP_013480397.1, 320 aa)
Not found in this genome: ThiI (COG0301), ThiH (COG1060), ThiM (COG2145), ThiN (COG1564), ThiR (COG1992)
